Lipoprotein biosynthesis (diacylglyceryl transfer) in Clostridium vincentii

Class: Protein modification. Proteins placed by automatic annotation (unreviewed entries).

Member: phosphatidylglycerol--prolipoprotein diacylglyceryl transferase (EC 2.5.1.145). Genes: lgt (CLVI_29900, A0A2T0BA31)
  L-cysteinyl-[prolipoprotein] + a 1,2-diacyl-sn-glycero-3-phospho-(1'-sn-glycerol) = an S-1,2-diacyl-sn-glyceryl-L-cysteinyl-[prolipoprotein] + sn-glycerol 1-phosphate + H(+) [RHEA:56712]
